Enterobacterial common antigen biosynthesis in Salmonella enterica subsp. enterica serovar Typhimurium str. LT2

Class: Bacterial outer membrane biogenesis. Proteins placed by automatic annotation (unreviewed entries).

Member: dTDP-4-amino-4,6-dideoxygalactose transaminase (EC 2.6.1.59). Genes: wecE (STM3925, Q9L6R0)
  dTDP-4-amino-4,6-dideoxy-alpha-D-galactose + 2-oxoglutarate = dTDP-4-dehydro-6-deoxy-alpha-D-glucose + L-glutamate [RHEA:10368]
Member: dTDP-4-amino-4,6-dideoxy-D-galactose acyltransferase (EC 2.3.1.210). Genes: wecD (STM3924, Q9L6R1)
  dTDP-4-amino-4,6-dideoxy-alpha-D-galactose + acetyl-CoA = dTDP-4-acetamido-4,6-dideoxy-alpha-D-galactose + CoA + H(+) [RHEA:34443]
Other members. Genes: yiaH (STM3658, Q8ZL93), wzxE (STM3926, Q9L6Q9)
